Rhodococcus pyridinivorans YC-MTN
=================================

Carbohydrate-active enzymes of this genome, by CAZy family (locus or protein name [GenBank protein]).
Taxonomy ID: 103816
Lineage: cellular organisms; Bacteria; Bacillati; Actinomycetota; Actinomycetes; Mycobacteriales; Nocardiaceae; Rhodococcus
Glycoside Hydrolases (GH) in 34 proteins; GlycosylTransferases (GT) in 37 proteins; Carbohydrate Esterases (CE) in 4 proteins; Carbohydrate-Binding Modules (CBM) in 4 proteins

GH2 (1): MYP14_13275 [UPK61833.1]
GH3 (1): MYP14_23180 [UPK63565.1]
GH13 (5): MYP14_05335 (TreZ) [UPK64785.1]; MYP14_24265 [UPK63761.1]; MYP14_24635 [UPK63817.1]; MYP14_20000 (TreS) [UPK62994.1]; MYP14_05300 (TreY) [UPK66069.1]
GH15 (2): MYP14_20755 (fragment) [UPK63125.1]; MYP14_20665 (fragment) [UPK66296.1]
GH23 (2): MYP14_25090 [UPK66504.1]; MYP14_25470 [UPK66427.1]
GH39 (2): MYP14_11425 [UPK65873.1]; MYP14_11435 [UPK65875.1]
GH57 (1): MYP14_06955 [UPK66090.1]
GH65 (2): MYP14_14100 [UPK61982.1]; MYP14_03370 [UPK66047.1]
GH77 (1): MYP14_23785 (MalQ) [UPK63677.1]
GH88 (1): MYP14_12875 [UPK61756.1]
GH140 (1): MYP14_12165 [UPK66006.1]
GH178 (1): MYP14_19695 [UPK62944.1]
GH183 (1): MYP14_17540 [UPK62570.1]
GH184 (1): MYP14_04695 [UPK64665.1]
GHnc (9): MYP14_07350 [UPK65140.1]; MYP14_20265 [UPK63039.1]; MYP14_22610 [UPK63465.1]; MYP14_02410 [UPK64276.1]; MYP14_22615 [UPK63466.1]; MYP14_11505 [UPK65889.1]; MYP14_21385 [UPK63241.1]; MYP14_21705 [UPK63294.1]; MYP14_21580 [UPK66309.1]
GT1 (2): MYP14_22980 [UPK63531.1]; MYP14_08285 [UPK65300.1]
GT2 (5): MYP14_09010 (MftF) [UPK65441.1]; MYP14_11495 [UPK65887.1]; MYP14_16700 [UPK62430.1]; MYP14_07740 [UPK66108.1]; MYP14_16545 [UPK66235.1]
GT4 (11): MYP14_19685 [UPK62942.1]; MYP14_09430 [UPK65516.1]; MYP14_09735 (MshA) [UPK65571.1]; MYP14_11480 [UPK65884.1]; MYP14_11415 [UPK65871.1]; MYP14_01445 [UPK64103.1]; MYP14_06960 [UPK65074.1]; MYP14_22570 (GlgA) [UPK63458.1]; MYP14_05610 [UPK64831.1]; MYP14_11400 [UPK65868.1]; MYP14_11715 [UPK65925.1]
GT20 (1): MYP14_09960 [UPK65610.1]
GT35 (1): MYP14_24270 (GlgP) [UPK63762.1]
GT39 (1): MYP14_21320 [UPK66303.1]
GT51 (3): MYP14_15275 [UPK62179.1]; MYP14_15230 [UPK66211.1]; MYP14_17630 [UPK66251.1]
GT53 (3): MYP14_16610 [UPK62413.1]; MYP14_16605 [UPK62412.1]; MYP14_07045 [UPK65090.1]
GT81 (1): MYP14_22545 [UPK63453.1]
GT83 (1): MYP14_16705 [UPK62431.1]
GT85 (1): MYP14_16655 [UPK66238.1]
GT87 (2): MYP14_13495 [UPK61874.1]; MYP14_22410 [UPK66314.1]
GT89 (1): MYP14_16560 [UPK66237.1]
GT119 (3): MYP14_05455 (FtsW) [UPK66074.1]; MYP14_15850 [UPK62280.1]; MYP14_23505 [UPK63627.1]
GTnc (1): MYP14_10540 [UPK65715.1]
CE1 (2): MYP14_16570 [UPK62405.1]; MYP14_16565 [UPK62404.1]
CE14 (2): MYP14_21720 (McA) [UPK63297.1]; MYP14_22440 (MshB) [UPK63434.1]
CBM48+GH13 (3): MYP14_05295 (GlgX) [UPK64778.1]; MYP14_07010 (GlgX) [UPK65084.1]; MYP14_24260 (GlgB) [UPK66338.1]
CBM50 (1): MYP14_03250 [UPK66395.1]